Organism: Gopherus evgoodei. Proteins placed by automatic annotation (unreviewed entries).

Member: ribonucleoside-diphosphate reductase (EC 1.17.4.1). Genes: RRM1 (A0A8C4VFN0)
  a 2'-deoxyribonucleoside 5'-diphosphate + [thioredoxin]-disulfide + H2O = a ribonucleoside 5'-diphosphate + [thioredoxin]-dithiol [RHEA:23252]

Pathway: DNA replication (genetic information processing) in Gopherus evgoodei.
